Quinolate metabolism in Nycticryphes semicollaris

Class: Secondary metabolite metabolism. Proteins placed by automatic annotation (unreviewed entries).

Member: aminocarboxymuconate-semialdehyde decarboxylase (EC 4.1.1.45). Genes: Acmsd (NYCSEM_R12361, A0A7L1HLU8)
  (2Z,4Z)-2-amino-3-carboxymuconate 6-semialdehyde + H(+) = 2-aminomuconate 6-semialdehyde + CO2 [RHEA:16557]
